Carbon fixation pathways in prokaryotes - Crossiella sp. CA-258035
KEGG pathway cros00720
Organism: Crossiella sp. CA-258035 (Prokaryotes > Bacteria > Actinomycetota > Crossiella)
Derived from the reference map by orthology, which does not show that the pathway is active here.
Class: Metabolism > Energy metabolism

Carbon fixation is an important pathway for autotrophs living in various environments. Plants and cyanobacteria fix CO2 as organic compounds using solar energy mainly by the reductive pentose phosphate cycle (also called Calvin cycle, Calvin-Benson cycle, or Calvin-Benson-Bassham cycle). There are, at least, five additional carbon fixation pathways known to exist in autotrophic bacteria and archaea, which differ in reducing compounds, energy source, and oxygen sensitivity of enzymes. (i) The reductive citric acid cycle (Arnon-Buchanan cycle) is found in microaerophiles and anaerobes, such as green sulfur bacteria. In one complete turn of this cycle, four molecules of CO2 are fixed by the enzymes that are sensitive to oxygen, resulting in the production of one molecule of oxaloacetate, which is itself an intermediate of the cycle. (ii) The reductive acetyl-CoA pathway (Wood-Ljungdahl pathway) is found in strictly anaerobic bacteria and archaea (Proteobacteria, Planctomycetes, Spirochaetes, and Euryarchaeota), some of which are methane-forming. A bifunctional enzyme, carbon monoxide dehydrogenase/acetyl-CoA synthase, catalyzes the reactions from CO2 to CO and from CO2 to a methyl group, and then to generate acetyl-CoA. (iii) The 3-hydroxypropionate bicycle is found in some green non-sulphur bacteria of the family Chloroflexaceae. In one complete turn of this bicycle, three molecules of bicarbonate are converted into one molecule of pyruvate. In addition, this bicycle provides the secondary benefit of useful intermediates for biosynthesis: acetyl-CoA, glyoxylate, and succinyl-CoA. (iv) The hydroxypropionate-hydroxybutyrate cycle is found in aerobic Crenarchaeota, Acidianus, Metallosphaera, and Sulfolobales. Some of the intermediates and the carboxylation reactions are the same as in the 3-hydroxypropionate bicycle. One complete turn of this cycle generates two molecules of acetyl-CoA, one of which is reutilized in the the cycle and the other is removed for cell material biosynthesis. (v) The dicarboxylate-hydroxybutyrate cycle was named after its intermediates: succinate (a kind of dicarboxylate) and hydroxybutyrate. This cycle has been found only in Ignicoccus hospitals, a strictly anaerobic hyperthermophilic archaea. Recent genome study suggests that this cycle may exist in Desulfurococcales (to which Ignicoccus belongs) and Thermoproteales (a taxon close to the origin of archaea). The first half of the cycle, from acetyl-CoA to succinate-CoA, corresponds to the reductive citric acid cycle and the latter half of the cycle, from succinate-CoA to two molecules of acetyl-CoA, corresponds to the hydroxypropionate-hydroxybutyrate cycle.

## Reductive citrate cycle (Arnon-Buchanan cycle) (module M00173, partly present)
1. Acetyl-CoA => Pyruvate. 2 Reduced ferredoxin + Acetyl-CoA + CO2 + 2 H+ <=> 2 Oxidized ferredoxin + Pyruvate + CoA (R01196, EC 1.2.7.11). Catalysed by 2-oxoglutarate/2-oxoacid ferredoxin oxidoreductase subunit alpha: N8J89_38780; 2-oxoglutarate/2-oxoacid ferredoxin oxidoreductase subunit beta: N8J89_38785.
2. Pyruvate => Phosphoenolpyruvate. Reaction R00199 or R00206. No gene is listed for this step.
3. Phosphoenolpyruvate => Oxaloacetate. Reaction R00345. No gene is listed for this step.
  Alternative to steps 2-3: Pyruvate => Oxaloacetate. ATP + Pyruvate + HCO3- <=> ADP + Orthophosphate + Oxaloacetate (R00344, EC 6.4.1.1). Catalysed by pyruvate carboxylase: N8J89_34140.
4. Oxaloacetate => (S)-Malate. (S)-Malate + NAD+ <=> Oxaloacetate + NADH + H+ (R00342, EC 1.1.1.37). Catalysed by malate dehydrogenase: mdh (N8J89_37695).
5. (S)-Malate <=> Fumarate. (S)-Malate <=> Fumarate + H2O (R01082, EC 4.2.1.2). Catalysed by fumarate hydratase, class I: N8J89_10515; fumarate hydratase, class II: N8J89_37060.
6. Fumarate <=> Succinate. Quinone + Succinate <=> Hydroquinone + Fumarate (R02164, EC 1.3.5.1). Catalysed by succinate dehydrogenase flavoprotein subunit: sdhA (N8J89_04120), N8J89_09800, N8J89_12455; succinate dehydrogenase iron-sulfur subunit: N8J89_04115, N8J89_09805, N8J89_12460; succinate dehydrogenase cytochrome b subunit: sdhC (N8J89_04130), N8J89_12450; succinate dehydrogenase membrane anchor subunit: N8J89_04125.
7. Succinate => Succinyl-CoA. ATP + Succinate + CoA <=> ADP + Orthophosphate + Succinyl-CoA (R00405, EC 6.2.1.5). Catalysed by succinyl-CoA synthetase alpha subunit: sucD (N8J89_14760), sucD (N8J89_37815); succinyl-CoA synthetase beta subunit: sucC (N8J89_14755), sucC (N8J89_37820).
8. Succinyl-CoA => 2-Oxoglutarate. 2 Reduced ferredoxin + Succinyl-CoA + CO2 + 2 H+ <=> 2 Oxidized ferredoxin + 2-Oxoglutarate + CoA (R01197, EC 1.2.7.11, 1.2.7.3). Catalysed by 2-oxoglutarate/2-oxoacid ferredoxin oxidoreductase subunit alpha: N8J89_38780; 2-oxoglutarate/2-oxoacid ferredoxin oxidoreductase subunit beta: N8J89_38785.
9. 2-Oxoglutarate => Isocitrate. Isocitrate + NADP+ <=> 2-Oxoglutarate + CO2 + NADPH + H+ (R00267, EC 1.1.1.42). Catalysed by isocitrate dehydrogenase: N8J89_03565.
10. Isocitrate => cis-Aconitate. Isocitrate <=> cis-Aconitate + H2O (R01900, EC 4.2.1.3). Catalysed by aconitate hydratase: acnA (N8J89_13785).
11. cis-Aconitate => Citrate. Citrate <=> cis-Aconitate + H2O (R01325, EC 4.2.1.3). Catalysed by aconitate hydratase: acnA.
12. Citrate => (3S)-Citryl-CoA. Reaction R01322. No gene is listed for this step.
13. (3S)-Citryl-CoA => Oxaloacetate + Acetyl-CoA. Reaction R00354. No gene is listed for this step.

## Further reactions
  (S)-Methylmalonyl-CoA => (R)-Methylmalonyl-CoA. (R)-Methylmalonyl-CoA <=> (S)-Methylmalonyl-CoA (R02765, EC 5.1.99.1). Catalysed by methylmalonyl-CoA/ethylmalonyl-CoA epimerase: mce (N8J89_34950).
  (R)-Methylmalonyl-CoA <=> Succinyl-CoA (R00833, EC 5.4.99.2). Catalysed by methylmalonyl-CoA mutase: mutA (N8J89_11040), scpA (N8J89_11045); methylmalonyl-CoA mutase, N-terminal domain: N8J89_13410.
  Acetoacetyl-CoA => Acetyl-CoA. 2 Acetyl-CoA <=> CoA + Acetoacetyl-CoA (R00238, EC 2.3.1.9). Catalysed by acetyl-CoA C-acetyltransferase: N8J89_13185, N8J89_34945, N8J89_36565, N8J89_37285, N8J89_40735.
  10-Formyltetrahydrofolate => 5,10-Methenyltetrahydrofolate. 5,10-Methenyltetrahydrofolate + H2O <=> 10-Formyltetrahydrofolate + H+ (R01655, EC 3.5.4.9). Catalysed by methylenetetrahydrofolate dehydrogenase (NADP+) / methenyltetrahydrofolate cyclohydrolase: N8J89_31295, N8J89_37705; methenyltetrahydrofolate cyclohydrolase: N8J89_01120.
  5,10-Methenyltetrahydrofolate => 5,10-Methylenetetrahydrofolate. 5,10-Methylenetetrahydrofolate + NADP+ <=> 5,10-Methenyltetrahydrofolate + NADPH (R01220, EC 1.5.1.5). Catalysed by methylenetetrahydrofolate dehydrogenase (NADP+) / methenyltetrahydrofolate cyclohydrolase: N8J89_31295, N8J89_37705.
  5,10-Methylenetetrahydrofolate => 5-Methyltetrahydrofolate. 5-Methyltetrahydrofolate + NAD+ <=> 5,10-Methylenetetrahydrofolate + NADH + H+ (R07168, EC 1.5.1.54). Catalysed by methylenetetrahydrofolate reductase (NADH): N8J89_09540.
  Acetyl phosphate <=> Acetate. ATP + Acetate <=> ADP + Acetyl phosphate (R00315, EC 2.7.2.1). Catalysed by acetate kinase: N8J89_22730.
  Acetate => Acetyl-CoA. ATP + Acetate + CoA <=> AMP + Diphosphate + Acetyl-CoA (R00235, EC 6.2.1.1). Catalysed by acetyl-CoA synthetase: acs (N8J89_01440).
